Organism: Chenopodium quinoa
Source: MapMan bin assignment (MapMan store resource 546)

Endonuclease (2):
aur62012324-ra, aur62022966-ra

Endonuclease (4):
aur62014740-ra, aur62014742-ra, aur62016919-ra, aur62016922-ra

Exonuclease (4):
aur62002032-ra, aur62003764-ra, aur62008448-ra, aur62021642-ra

MapMan bin: Chromatin organisation > DNA homeostasis
Identifier: 12.6
Parent bin: Chromatin organisation
Child terms with annotated genes: Chromatin organisation > DNA homeostasis > DNA endonuclease (CAN) (2); Chromatin organisation > DNA homeostasis > DNA endonuclease (ENDO) (4); Chromatin organisation > DNA homeostasis > DNA exonuclease (NEN) (4)
